Organism: Phaseolus vulgaris

Inferred computationally, by protein orthology, from the curated rice pathway; names of forms and residue numbers follow that pathway's proteins.

Steps (the source gives no order):

Step 1. Localization of CP1
Outputs: Homologues of CP1
Compartment: extracellular region
Where:
  Homologues of CP1 = any of LOC137828325, LOC137816524

Step 2. Localization of DEX1
Outputs: DEX1
Compartment: endoplasmic reticulum membrane

Step 3. Localization of DPW
Outputs: MS2
Compartment: plastid

Members (4): DEX1, LOC137816524, LOC137828325, MS2

Name of the pathway: Anther and pollen development
Plant Reactome R-PVU-8986768; GO: anther development (GO:0048653)

Parent pathway: Reproductive structure development